A KEGG organism pathway
Organism: Alteromonas pelagimontana (Prokaryotes > Bacteria > other Gammaproteobacteria > Alteromonas)
Derived from the reference map by orthology, which does not show that the pathway is active here.

Reactions:
3-Hydroxy-3-(4-methylpent-3-en-1-yl)glutaryl-CoA => 7-Methyl-3-oxo-6-octenoyl-CoA. 3-Hydroxy-3-(4-methylpent-3-en-1-yl)glutaryl-CoA <=> 7-Methyl-3-oxo-6-octenoyl-CoA + Acetate (R08090, EC 4.1.3.4). Catalysed by hydroxymethylglutaryl-CoA lyase: CA267_001110, CA267_009900.
7-Methyl-3-oxo-6-octenoyl-CoA => 5-Methylhex-4-enoyl-CoA. 7-Methyl-3-oxo-6-octenoyl-CoA + CoA <=> 5-Methylhex-4-enoyl-CoA + Acetyl-CoA (R08091, EC 2.3.1.16). Catalysed by acetyl-CoA acyltransferase: fadI (CA267_003230), fadA (CA267_006370).
(2E)-5-Methylhexa-2,4-dienoyl-CoA => 3-Hydroxy-5-methylhex-4-enoyl-CoA. (2E)-5-Methylhexa-2,4-dienoyl-CoA + H2O <=> 3-Hydroxy-5-methylhex-4-enoyl-CoA (R08093, EC 4.2.1.17). Catalysed by 3-hydroxyacyl-CoA dehydrogenase / enoyl-CoA hydratase / 3-hydroxybutyryl-CoA epimerase: fadJ (CA267_003225); 3-hydroxyacyl-CoA dehydrogenase / enoyl-CoA hydratase / 3-hydroxybutyryl-CoA epimerase / enoyl-CoA isomerase: fadB (CA267_006365).
3-Hydroxy-5-methylhex-4-enoyl-CoA => 5-Methyl-3-oxo-4-hexenoyl-CoA. 3-Hydroxy-5-methylhex-4-enoyl-CoA + NAD+ <=> 5-Methyl-3-oxo-4-hexenoyl-CoA + NADH + H+ (R08094, EC 1.1.1.35). Catalysed by 3-hydroxyacyl-CoA dehydrogenase / enoyl-CoA hydratase / 3-hydroxybutyryl-CoA epimerase: fadJ; 3-hydroxyacyl-CoA dehydrogenase / enoyl-CoA hydratase / 3-hydroxybutyryl-CoA epimerase / enoyl-CoA isomerase: fadB.
5-Methyl-3-oxo-4-hexenoyl-CoA => 3-Methylcrotonyl-CoA. 5-Methyl-3-oxo-4-hexenoyl-CoA + CoA <=> 3-Methylcrotonyl-CoA + Acetyl-CoA (R08095, EC 2.3.1.16). Catalysed by acetyl-CoA acyltransferase: fadI, fadA.
cis-2-Methyl-5-isopropylhexa-2,5-dienoyl-CoA => 3-Hydroxy-2,6-dimethyl-5-methylene-heptanoyl-CoA. cis-2-Methyl-5-isopropylhexa-2,5-dienoyl-CoA + H2O <=> 3-Hydroxy-2,6-dimethyl-5-methylene-heptanoyl-CoA (R06411, EC 4.2.1.17). Catalysed by 3-hydroxyacyl-CoA dehydrogenase / enoyl-CoA hydratase / 3-hydroxybutyryl-CoA epimerase: fadJ; 3-hydroxyacyl-CoA dehydrogenase / enoyl-CoA hydratase / 3-hydroxybutyryl-CoA epimerase / enoyl-CoA isomerase: fadB.
trans-2-Methyl-5-isopropylhexa-2,5-dienoyl-CoA => 3-Hydroxy-2,6-dimethyl-5-methylene-heptanoyl-CoA. trans-2-Methyl-5-isopropylhexa-2,5-dienoyl-CoA + H2O <=> 3-Hydroxy-2,6-dimethyl-5-methylene-heptanoyl-CoA (R06412, EC 4.2.1.17). Catalysed by 3-hydroxyacyl-CoA dehydrogenase / enoyl-CoA hydratase / 3-hydroxybutyryl-CoA epimerase: fadJ; 3-hydroxyacyl-CoA dehydrogenase / enoyl-CoA hydratase / 3-hydroxybutyryl-CoA epimerase / enoyl-CoA isomerase: fadB.

Compounds on the reference map, across all species:
Acetyl-CoA; 2-Methylpropanoyl-CoA; (+)-Camphor; (-)-Camphor; 3-(4-Methylpent-3-en-1-yl)pent-2-enedioyl-CoA; Geranial; Geraniol; Geranoyl-CoA; alpha-Pinene-oxide; 5-Oxo-1,2-campholide; (+)-Bornane-2,5-dione; 3-Methylcrotonyl-CoA; (+)-exo-5-Hydroxycamphor; (Z)-2-Methyl-5-isopropylhexa-2,5-dienal; 3-Hydroxy-3-(4-methylpent-3-en-1-yl)glutaryl-CoA; [(1R)-2,2,3-Trimethyl-5-oxocyclopent-3-enyl]acetyl-CoA; cis-Citral; (R)-(+)-Citronellal; beta-Citronellol; Nerol; alpha-Pinene; Pinocarvone; (S)-(-)-Citronellal; (-)-Citronellol; Myrtenol; Myrtenal; Myrtenic acid; Pinocarveol; trans-2-Methyl-5-isopropylhexa-2,5-dienal; trans-2-Methyl-5-isopropylhexa-2,5-dienoic acid; cis-2-Methyl-5-isopropylhexa-2,5-dienoic acid; trans-2-Methyl-5-isopropylhexa-2,5-dienoyl-CoA; cis-2-Methyl-5-isopropylhexa-2,5-dienoyl-CoA; 3-Hydroxy-2,6-dimethyl-5-methylene-heptanoyl-CoA; 2,6-Dimethyl-5-methylene-3-oxo-heptanoyl-CoA; 3-Isopropylbut-3-enoyl-CoA; 3-Isopropyl-3-butenoic acid; Geranic acid; Citronellate; Citronellyl-CoA; trans-Geranyl-CoA; 7-Methyl-3-oxo-6-octenoyl-CoA; (2E)-5-Methylhexa-2,4-dienoyl-CoA; 3-Hydroxy-5-methylhex-4-enoyl-CoA; 5-Methylhex-4-enoyl-CoA; 5-Methyl-3-oxo-4-hexenoyl-CoA; [(1R)-2,2,3-Trimethyl-5-oxocyclopent-3-enyl]acetate; Bornane-2,6-dione; [(2R)-3,3,4-Trimethyl-6-oxo-3,6-dihydro-1H-pyran-2-yl]acetyl-CoA; (+)-6-exo-Hydroxycamphor; (+)-6-endo-Hydroxycamphor; [(1S)-4-Hydroxy-2,2,3-trimethylcyclopent-3-enyl]acetate; (-)-Bornane-2,5-dione; (-)-5-Oxo-1,2-campholide; (-)-3-exo-Hydroxycamphor

This pathway is Pinene, camphor and geraniol degradation - Alteromonas pelagimontana.
KEGG pathway apel00907
Class: Metabolism > Metabolism of terpenoids and polyketides

Related pathways:
Valine, leucine and isoleucine degradation
